Gut microbiome atlas model msp_0536: Propanoate metabolism
Organism: unclassified Clostridiales 5 (metagenomic species pangenome msp_0536)
9 reactions.
The model file names no subsystems; reactions are grouped by the subsystem or pathway that their identifiers have in BiGG, VMH, KEGG or MetaCyc, so a group may be only a fragment of its pathway.

reaction | equation | compartment | EC | gene rule | PMID
Glycerone-phosphate phospho-lyase | Glycerone-phosphate => Phosphate + H+ + 2-Oxopropanal | cytosol | 4.2.3.3 | - | -
aldose reductase (methylglyoxal) | NADPH + H+ + 2-Oxopropanal => NADP + Acetol | cytosol | 1.1.1.- | - | -
Propane-1,2-diol:NAD+ oxidoreductase | NADH + H+ + L-Lactaldehyde => NAD + 1,2-Propanediol | cytosol | 1.1.1.77 | - | -
Propane-1,3-diol:NAD+ 1-oxidoreductase | NADH + H+ + Propanal => NAD + Optal | cytosol | 1.1.1.202 | - | -
Lactoyl-CoA hydro-lyase | Lactoyl-CoA <=> H2O + Acrylyl-CoA | cytosol | 4.2.1.54 | - | -
Propanoyl-CoA:(acceptor) 2,3-oxidoreductase | Propionyl-CoA + Electron-transferring flavoprotein <=> Acrylyl-CoA + Reduced electron-transferring flavoprotein | cytosol | 1.3.99.3 | - | -
2-oxobutanoate:ferredoxin 2-oxidoreductase (CoA-propanoylating) | CoA + 2-Oxobutyrate + 2 Oxidizedferredoxin <=> CO2 + 2 H+ + Propionyl-CoA + 2 Reducedferredoxin | cytosol | 1.2.7.1, 1.2.7.2 | - | -
acetyl-CoA:phosphate acetyltransferase | Phosphate + H+ + Propionyl-CoA <=> CoA + Propionyl phosphate | cytosol | 2.3.1.8 | - | -
ATP:acetate phosphotransferase | ADP + Propionyl phosphate => ATP + H+ + Propionate | cytosol | 2.7.2.1, 2.7.2.15 | - | -